Geranylgeranyldiphosphate biosynthesis in Arabidopsis thaliana

Organism: Arabidopsis thaliana. PlantSEED functional roles with their genes and reactions.

Isopentenyl-diphosphate delta-isomerase (EC 5.3.3.2) [cytosol, plastid, mitochondria]
  genes: IPP1 (AT5G16440), IPP2 (AT3G02780)
  Isopentenyldiphosphate <=> DMAPP
  localisation of AT5G16440: SUBA: MS plastid; PPDB: curated, plastid and cytosol and targetP plastid;  Predotar and WolfPsort: plastid; Has signal peptide; Lit: GFP long transcript plastid mainly, some mito (PMID:18988695)
  localisation of AT3G02780: SUBA: GFP and MS plastid and mito; PPDB: curated mito and cytosol and targetP plastid; Predotar: elsewhere and mito; WolfPsort: plastid; No signal peptide; GFP of short transcript s located to peroxisome, while long transcript is located  mainly in mito and some to plastid [PMID:18988695] (PMID:18988695)
  localisation of AT5G16440: SUBA: MS plastid, multiple results; PPDB: curated: plastid and cytosol; targetP: cytosol; Predotar and WolfPsort: plastid; No signal peptide (PMID:18988695)
  localisation of AT3G02780: SUBA: GFP and MS mito and plastid; PPDB: curated mito and cytosol; Predotar: ER and elsewhere; WolfPsort: cyto: 8, chlo: 4, mito: 1; No signal peptide  (PMID:18319397)
Geranyl-diphosphate synthase (EC 2.5.1.1) [mitochondria, cytosol, plastid]
  genes: GPS1 (AT2G34630), FPS2 (AT4G17190), FPS1 (AT5G47770)
  Isopentenyldiphosphate + DMAPP => PPi + Geranyldiphosphate
Farnesyl-diphosphate synthase (EC 2.5.1.10) [cytosol]
  genes: FPS2 (AT4G17190), FPS1 (AT5G47770)
  Isopentenyldiphosphate + Geranyldiphosphate => PPi + Farnesyldiphosphate
Geranylgeranyl pyrophosphate synthetase (EC 2.5.1.29) [plastid, endoplasmic reticulum, mitochondria]
  genes: AT3G20160, GGR (AT4G38460), AT3G29430, AT3G14510, AT3G14530, GGPS4 (AT2G18640), GGPS1 (AT4G36810), GGPS2 (AT2G23800), GGPS3 (AT3G14550), AT3G32040, GGPS6 (AT1G49530), AT2G18620
  Isopentenyldiphosphate + Farnesyldiphosphate => PPi + Geranylgeranyl diphosphate
  localisation of AT2G18640: SUBA: GFP cytosol and endoplasmic reticulum; MS plastid 1 result; PPDB: curated ER; Predotar: ER; WolfPsort:  chlo: 12, E.R.: 2; No signal peptide. (PMID:10759500 )
  localisation of AT2G23800: SUBA: GFP cytosol and endoplasmic reticulum; PPDB: curated ER; Predotar: ER; WolfPsort: chlo: 11, E.R.: 2; Has signal peptide. (PMID:23729351)
  localisation of AT1G49530: SUBA: GFP and MS mito; PPDB: curated and targetP mito; Predotar: mito and elsewhere; WolfPsort:  mito: 6, chlo: 5, vacu: 2; No signal peptide (PMID:9349257)
  localisation of AT2G18620: SUBA: GFP plastid; PPDB: targetP plastid; Predotar: plastid and elsewhere; WolfPsort: chlo: 13; Has signal peptide (PMID:23729351)

Class: Cofactors

MetaCyc pathways covered: geranylgeranyl diphosphate biosynthesis; trans, trans-farnesyl diphosphate biosynthesis